NMUR1
Organism: Sus scrofa

Ligands in cell-cell communication lists:
1. NMS: listed by ConnectomeDB2025; inferred from the human pair; PMID 15635449
2. NMU (Neuromedin-U): listed by ConnectomeDB2025; inferred from the human pair; PMID 10811630, 10894543, 10899166, 15292653, 15331768